A KEGG organism pathway
Organism: Arvicanthis niloticus (African grass rat) (Eukaryotes > Animals > Mammals > Rodents)
Genes are placed on KEGG's reference pathway by orthology. The organism may not use every step.

Interactions and regulation (reference wiring, genes placed by orthology):
Kit/117700528 [KIT] activates Pik3cb group (Pik3cb, Pik3ca, Pik3cd, Pik3r3, Pik3r2, Pik3r1), Grb2 and Stat3/117710476 [STAT5A]/117710053 [STAT5B].
Grb2 activates Sos2/Sos1.
Sos2/Sos1 activates Hras/Kras/Nras.
Hras/Kras/Nras activates Pik3cb group and Braf/Raf1/Araf.
Pik3cb group is linked to Akt1/Akt2/Akt3 via Phosphatidylinositol-3,4,5-trisphosphate.
Akt1/Akt2/Akt3 activates Chuk group (Chuk, Ikbkb, Ikbkg, 117701914 [IKBKA]) and Mtor by phosphorylation.
Akt1/Akt2/Akt3 inhibits Bad by phosphorylation.
Chuk group acts indirectly on Nfkb1/Rela.
Mtor activates Rps6kb1/Rps6kb2.
Mtor inhibits Eif4ebp1.
Braf/Raf1/Araf activates Map2k1/Map2k2 by phosphorylation.
Map2k1/Map2k2 activates Mapk3/Mapk1 by phosphorylation.
Stat3/117710476 [STAT5A]/117710053 [STAT5B] induces expression of Pim1 and Pim2.
Flt3 activates Pik3cb group, Grb2 and Stat3/117710476 [STAT5A]/117710053 [STAT5B].
Flt3 inhibits Cebpa and Spi1.
Spi1 has lost its interaction with Cd14, Itgam and Fcgr1a.
Cebpa has lost its interaction with Per2.
Nras activates Pik3cb group and Braf/Raf1/Araf.
Kras activates Pik3cb group and Braf/Raf1/Araf.
Runx1 has lost its interaction with Csf1r, Mpo, Csf2 and 117710315 [IL3].
Runx1/Runx1t1 inhibits Cebpa and Spi1.
Runx1/Runx1t1 induces expression of Jup.
Jup induces expression of Ccnd1, Myc group (Myc, 117695826 [MYC], 117695848 [MYC], 117696009 [MYC], 143437312 [MYC], 143437314 [MYC]) and Ppard.
Jup binds Tcf7 group (Tcf7, Tcf7l1, Tcf7l2, Lef1).
Spi1 has lost its interaction with Csf1r.
Rara/Pml induces expression of Ccna2/Ccna1, Jup, Rara/Zbtb16 and Myc group.
Rara/Pml inhibits Spi1.
Rara/Pml represses expression of Cebpe and Bcl2a1.
Rara/Zbtb16 induces expression of Ccna2/Ccna1 and Jup.
Rara/Zbtb16 represses expression of Dusp6.

Genes:
Pik3cb (117693421): phosphatidylinositol 4,5-bisphosphate 3-kinase catalytic subunit beta isoform [K00922; EC 2.7.1.153]
Pik3ca (117706649): phosphatidylinositol 4,5-bisphosphate 3-kinase catalytic subunit alpha isoform [K00922; EC 2.7.1.153]
Pik3cd (117708986): phosphatidylinositol 4,5-bisphosphate 3-kinase catalytic subunit delta isoform isoform X1 [K00922; EC 2.7.1.153]
Bad (117706557): bcl2-associated agonist of cell death isoform X1 [K02158]
Bcl2a1 (117693444): bcl-2-related protein A1 [K02162]
Nfkb1 (117707042): nuclear factor NF-kappa-B p105 subunit isoform X1 [K02580]
Tcf7 (117710774): transcription factor 7 isoform X1 [K02620]
Per2 (117722427): period circadian protein 2 [K02633]
Pik3r3 (117708961): phosphatidylinositol 3-kinase regulatory subunit gamma isoform X1 [K02649]
Pik3r2 (117721973): phosphatidylinositol 3-kinase regulatory subunit beta isoform X1 [K02649]
Pik3r1 (117723761): phosphatidylinositol 3-kinase regulatory subunit alpha isoform X2 [K02649]
Hras (117706664): GTPase HRas isoform X1 [K02833]
Sos2 (117716781): son of sevenless homolog 2 isoform X1 [K03099]
Sos1 (117716983): son of sevenless homolog 1 isoform X1 [K03099]
Grb2 (117711195): growth factor receptor-bound protein 2 [K04364]
Braf (117721084): serine/threonine-protein kinase B-raf isoform X10 [K04365; EC 2.7.11.1]
Raf1 (117715476): RAF proto-oncogene serine/threonine-protein kinase isoform X2 [K04366; EC 2.7.11.1]
Map2k1 (117699009): dual specificity mitogen-activated protein kinase kinase 1 [K04368; EC 2.7.12.2]
Map2k1 (143439404): dual specificity mitogen-activated protein kinase kinase 1 [K04368; EC 2.7.12.2]
Map2k2 (117696143): dual specificity mitogen-activated protein kinase kinase 2 isoform X1 [K04369; EC 2.7.12.2]
Map2k2 (143435803): dual specificity mitogen-activated protein kinase kinase 2 isoform X1 [K04369; EC 2.7.12.2]
Mapk3 (117693439): mitogen-activated protein kinase 3 [K04371; EC 2.7.11.24]
Mapk1 (117717711): mitogen-activated protein kinase 1 [K04371; EC 2.7.11.24]
117695826: Myc proto-oncogene protein [K04377]
117695848: Myc proto-oncogene protein [K04377]
117696009: myc proto-oncogene protein-like [K04377]
Myc (117719150): myc proto-oncogene protein [K04377]
143437312: myc proto-oncogene protein-like [K04377]
143437314: myc proto-oncogene protein-like [K04377]
Cd14 (117719855): monocyte differentiation antigen CD14 [K04391]
Akt1 (117697536): RAC-alpha serine/threonine-protein kinase isoform X1 [K04456; EC 2.7.11.1]
Akt2 (117706636): RAC-beta serine/threonine-protein kinase isoform X1 [K04456; EC 2.7.11.1]
Akt3 (117721481): RAC-gamma serine/threonine-protein kinase isoform X1 [K04456; EC 2.7.11.1]
Akt1 (143436721): RAC-alpha serine/threonine-protein kinase [K04456; EC 2.7.11.1]
117701914: inhibitor of nuclear factor kappa-B kinase subunit alpha-like [K04467; EC 2.7.11.10]
Chuk (117712831): inhibitor of nuclear factor kappa-B kinase subunit alpha isoform X1 [K04467; EC 2.7.11.10]
Tcf7l1 (117715247): transcription factor 7-like 1 isoform X1 [K04490]
Tcf7l2 (117718257): transcription factor 7-like 2 isoform X1 [K04491]
Lef1 (117706912): lymphoid enhancer-binding factor 1 isoform X1 [K04492]
Ccnd1 (117711496): G1/S-specific cyclin-D1 isoform X1 [K04503]
Ppard (117724587): peroxisome proliferator-activated receptor delta [K04504]
Rps6kb1 (117710017): ribosomal protein S6 kinase beta-1 isoform X1 [K04688; EC 2.7.11.1]
Rps6kb2 (117714029): ribosomal protein S6 kinase beta-2 isoform X1 [K04688; EC 2.7.11.1]
Stat3 (117710477): signal transducer and activator of transcription 3 isoform X1 [K04692]
Pim1 (117724854): serine/threonine-protein kinase pim-1 [K04702; EC 2.7.11.1]
Rela (117722582): transcription factor p65 [K04735]
117710315: interleukin 3 [K04736]
Csf1r (117720183): macrophage colony-stimulating factor 1 receptor [K05090; EC 2.7.10.1]
117700528: LOW QUALITY PROTEIN: mast/stem cell growth factor receptor Kit-like [K05091; EC 2.7.10.1]
Kit (117713018): mast/stem cell growth factor receptor Kit isoform X1 [K05091; EC 2.7.10.1]
Flt3 (117697747): receptor-type tyrosine-protein kinase FLT3 [K05092; EC 2.7.10.1]
Flt3 (143437443): receptor-type tyrosine-protein kinase FLT3 [K05092; EC 2.7.10.1]
Csf2 (117711918): granulocyte-macrophage colony-stimulating factor [K05427]
Itgam (117712470): integrin alpha-M isoform X1 [K06461]
Fcgr1a (117707525): high affinity immunoglobulin gamma Fc receptor I [K06498]
Ccna2 (117706717): cyclin-A2 [K06627]
Ccna1 (117707276): cyclin-A1 [K06627]
Mtor (117709409): serine/threonine-protein kinase mTOR [K07203; EC 2.7.11.1]
Eif4ebp1 (117721241): eukaryotic translation initiation factor 4E-binding protein 1 [K07205]
Ikbkb (117721547): inhibitor of nuclear factor kappa-B kinase subunit beta isoform X3 [K07209; EC 2.7.11.10]
Ikbkg (117695513): NF-kappa-B essential modulator isoform X1 [K07210]
Kras (117714902): GTPase KRas isoform X1 [K07827]
Nras (117706966): GTPase NRas [K07828]
Runx1 (117717806): runt-related transcription factor 1 isoform X1 [K08367]
Rara (117710620): retinoic acid receptor alpha isoform X1 [K08527]
Pim2 (117693983): serine/threonine-protein kinase pim-2 [K08806; EC 2.7.11.1]
Araf (117694504): serine/threonine-protein kinase A-Raf isoform X2 [K08845; EC 2.7.11.1]
Cebpa (117697881): CCAAT/enhancer-binding protein alpha [K09055]
Spi1 (117703738): transcription factor PU.1 [K09438]
Cebpe (117706112): CCAAT/enhancer-binding protein epsilon [K10051]
Runx1t1 (117698579): protein CBFA2T1 isoform X1 [K10053]
Runx1t1 (143438522): CBFA2/RNUX1 translocation partner 1 [K10053]
Pml (117698954): protein PML isoform X1 [K10054; EC 2.3.2.-]
Pml (143439324): protein PML isoform X1 [K10054; EC 2.3.2.-]
Zbtb16 (117698867): zinc finger and BTB domain-containing protein 16 [K10055]
Zbtb16 (143439159): zinc finger and BTB domain-containing protein 16 [K10055]
Jup (117710614): junction plakoglobin [K10056]
Mpo (117711028): myeloperoxidase [K10789; EC 1.11.2.2]
117710476: signal transducer and activator of transcription 5A [K11223]
117710053: signal transducer and activator of transcription 5B [K11224]
Dusp6 (117696551): dual specificity protein phosphatase 6 [K21946; EC 3.1.3.16, 3.1.3.48]
Dusp6 (143436129): dual specificity protein phosphatase 6 [K21946; EC 3.1.3.16, 3.1.3.48]

The pathway described above: Acute myeloid leukemia - Arvicanthis niloticus (African grass rat)
KEGG pathway anu05221
Class: Human Diseases > Cancer: specific types

Acute myeloid leukemia (AML) is a disease that is characterized by uncontrolled proliferation of clonal neoplastic cells and accumulation in the bone marrow of blasts with an impaired differentiation program. AML accounts for approximately 80% of all adult leukemias and remains the most common cause of leukemia death. Two major types of genetic events have been described that are crucial for leukemic transformation. A proposed necessary first event is disordered cell growth and upregulation of cell survival genes. The most common of these activating events were observed in the RTK Flt3, in N-Ras and K-Ras, in Kit, and sporadically in other RTKs. Alterations in myeloid transcription factors governing hematopoietic differentiation provide second necessary event for leukemogenesis. Transcription factor fusion proteins such as AML-ETO, PML-RARalpha or PLZF-RARalpha block myeloid cell differentiation by repressing target genes. In other cases, the transcription factors themselves are mutated.
